L-serine biosynthesis in Monodelphis domestica

Class: Amino-acid biosynthesis. Proteins placed by automatic annotation (unreviewed entries).

Sub-pathway: L-serine from 3-phospho-D-glycerate
Step 1 of 3: phosphoglycerate dehydrogenase (EC 1.1.1.95). Genes: ENSMODG00000005422.4 (F7FVB4)
  (2R)-3-phosphoglycerate + NAD(+) = 3-phosphooxypyruvate + NADH + H(+) [RHEA:12641]
Step 2 of 3: phosphoserine transaminase (EC 2.6.1.52). Genes: PSAT1 (F7DC74)
  O-phospho-L-serine + 2-oxoglutarate = 3-phosphooxypyruvate + L-glutamate [RHEA:14329]
Step 3 of 3: phosphoserine phosphatase (EC 3.1.3.3). Genes: PSPH (F7B7E7)
  O-phospho-L-serine + H2O = L-serine + phosphate [RHEA:21208]
  O-phospho-D-serine + H2O = D-serine + phosphate [RHEA:24873]
Step 3 of 3: phosphoserine phosphatase (EC 3.1.3.3). Genes: PSPH (A0A5F8GAZ0)
  O-phospho-D-serine + H2O = D-serine + phosphate [RHEA:24873]
  O-phospho-L-serine + H2O = L-serine + phosphate [RHEA:21208]
